Flagellar assembly - Rhizobiales bacterium NRL2
KEGG pathway rbm02040
Organism: Rhizobiales bacterium NRL2 (Prokaryotes > Bacteria > Alphaproteobacteria > unclassified Rhizobiales)
Projected from a reference pathway through KEGG orthologs, so not all of it need apply to this organism.
Class: Cellular Processes > Cell motility

Genes:
TEF_09750: hypothetical protein [K02408]
TEF_09205: flagellar M-ring protein FliF [K02409]
TEF_09200: flagellar motor switch protein FliG [K02410]
TEF_09195: hypothetical protein [K02411]
TEF_08100: flagellar protein export ATPase FliI [K02412; EC 7.4.2.8]
TEF_08095: hypothetical protein [K02413]
TEF_09225: hypothetical protein [K02414]
TEF_07490: hypothetical protein [K02415]
TEF_13200: hypothetical protein [K02415]
TEF_13195: flagellar motor switch protein FliM [K02416]
TEF_09190: flagellar motor switch protein FliN [K02417]
TEF_12315: hypothetical protein [K02417]
TEF_09735: hypothetical protein [K02418]
TEF_09730: flagellar biosynthetic protein FliP [K02419]
TEF_09755: flagellar biosynthetic protein FliQ [K02420]
TEF_09760: flagellar biosynthetic protein FliR [K02421]
TEF_09175: flagellar biosynthesis protein FlhA [K02400]
TEF_09765: flagellar biosynthesis protein FlhB [K02401]
TEF_13215: flagella basal body P-ring formation protein FlgA [K02386]
TEF_09740: flagellar basal-body rod protein FlgB [K02387]
TEF_09745: flagellar basal body rod protein FlgC [K02388]
TEF_09220: hypothetical protein [K02389]
TEF_09215: hypothetical protein [K02390]
TEF_13205: flagellar basal-body rod protein FlgF [K02391]
TEF_13210: flagellar basal-body rod protein FlgG [K02392]
TEF_13220: flagellar basal body L-ring protein [K02393]
flgI (TEF_13235): flagellar biosynthesis protein FlgA [K02394]
TEF_13240: hypothetical protein [K02395]
TEF_06260: flagellar hook-associated protein FlgK [K02396]
TEF_06265: hypothetical protein [K02397]
TEF_21115: flagellin [K02406]
TEF_20270: flagellin [K02406]
TEF_20275: flagellin [K02406]
TEF_09185: flagellar motor protein MotA [K02556]
TEF_19915: flagellar motor stator protein MotA [K02556]
TEF_19120: hypothetical protein [K02557]
TEF_19920: hypothetical protein [K02557]
TEF_19760: RNA polymerase sigma factor RpoD [K03086]
TEF_04985: RNA polymerase sigma-54 factor [K03092]
TEF_09180: sigma-54-dependent Fis family transcriptional regulator [K10943]
